Glutamate metabolism in Intestinimonas butyriciproducens AF211
Subsystem of AGORA2 Intestinimonas butyriciproducens AF211, a genome-scale metabolic model of Intestinimonas butyriciproducens AF211, version 2.01. It holds 5 reactions and 8 genes.
Reactions are grouped by the subsystem they have in other AGORA2 strains.

1. glutamate racemase, EC 5.1.1.3
   D-Glutamate <-> L-glutamate  (cytoplasm)
   Genes: IB211_RS13025
   MetaNetX MNXR31606

2. Glutamine Synthetase, EC 6.3.1.2
   ATP + L-glutamate + Ammonium -> ADP + L-glutamine + H+ + phosphate  (cytoplasm)
   Genes: IB211_RS06625
   Rhea 16172; KEGG R00253; MetaNetX MNXR100024

3. glutaminase, EC 1.4.1.13, 1.4.7.1, 3.5.1.2, 3.5.1.38, 4.3.3.6, 6.3.4.2, 6.3.5.2, 6.3.5.4, 6.3.5.5
   L-glutamine + H2O -> L-glutamate + Ammonium  (cytoplasm)
   Genes: IB211_RS12700
   Rhea 15892; KEGG R00256; MetaNetX MNXR100030

4. glutamate dehydrogenase (NADP), EC 1.4.1.4
   L-glutamate + H2O + NADP+ <-> 2-Oxoglutarate + H+ + NADPH + Ammonium  (cytoplasm)
   Genes: IB211_RS04900
   MetaNetX MNXR82980

5. L-Glutamate:NADP+ oxidoreductase (transaminating), EC 1.4.1.13
   2 L-glutamate + NADP+ <-> 2-Oxoglutarate + L-glutamine + H+ + NADPH  (cytoplasm)
   Genes: (IB211_RS06650 or IB211_RS15585 or IB211_RS13510) and IB211_RS06645
   MetaNetX MNXR31609

Genes: IB211_RS06625, IB211_RS04900, IB211_RS12700, IB211_RS06650, IB211_RS15585, IB211_RS13510, IB211_RS06645, IB211_RS13025